Pathway: Tryptophan metabolism - Streptomyces fodineus
KEGG pathway spun00380
Organism: Streptomyces fodineus (Prokaryotes > Bacteria > Actinomycetota > Streptomyces)
Genes are placed on KEGG's reference pathway by orthology. The organism may not use every step.
Class: Metabolism > Amino acid metabolism

## Reactions
  L-Tryptophan => L-Formylkynurenine. L-Tryptophan + Oxygen <=> L-Formylkynurenine (R00678, EC 1.13.11.11). Catalysed by tryptophan 2,3-dioxygenase: BFF78_09715, BFF78_15630, BFF78_20050.
  L-Kynurenine => 3-Hydroxy-L-kynurenine. L-Kynurenine + Oxygen + NADPH + H+ <=> 3-Hydroxy-L-kynurenine + NADP+ + H2O (R01960, EC 1.14.13.9). Catalysed by kynurenine 3-monooxygenase: BFF78_15600.
  3-Hydroxy-L-kynurenine => 3-Hydroxyanthranilate. 3-Hydroxy-L-kynurenine + H2O <=> 3-Hydroxyanthranilate + L-Alanine (R02668, EC 3.7.1.3). Catalysed by kynureninase: BFF78_20045.
  3-Hydroxyanthranilate => Cinnavalininate. 2 3-Hydroxyanthranilate + 4 Oxygen <=> Cinnavalininate + 2 Superoxide + 2 Hydrogen peroxide + 2 H+ (R02670, EC 1.11.1.21, 1.11.1.6). Catalysed by catalase: BFF78_03005, BFF78_10210, BFF78_14920; catalase-peroxidase: BFF78_02960.
  Indole-3-acetaldehyde => Indole-3-acetate. Indole-3-acetaldehyde + NAD+ + H2O <=> Indole-3-acetate + NADH + H+ (R02678, EC 1.2.1.3). Catalysed by aldehyde dehydrogenase (NAD+): BFF78_05185, BFF78_16460, BFF78_19215, BFF78_29450, BFF78_32920, BFF78_38920.
  (Indol-3-yl)acetamide => Indole-3-acetate. (Indol-3-yl)acetamide + H2O <=> Indole-3-acetate + Ammonia (R03096, EC 3.5.1.4). Catalysed by amidase: BFF78_04685, BFF78_05035.
  3-Indoleacetonitrile => (Indol-3-yl)acetamide. (Indol-3-yl)acetamide <=> 3-Indoleacetonitrile + H2O (R04020, EC 4.2.1.84). Catalysed by nitrile hydratase subunit alpha: BFF78_37825; nitrile hydratase subunit beta: BFF78_37820.
  L-Formylkynurenine => Formylanthranilate. L-Formylkynurenine + H2O <=> Formylanthranilate + L-Alanine (R03936, EC 3.7.1.3). Catalysed by kynureninase: BFF78_20045.
  L-Kynurenine => Anthranilate. L-Kynurenine + H2O <=> Anthranilate + L-Alanine (R00987, EC 3.7.1.3). Catalysed by kynureninase: BFF78_20045.
  3-Hydroxykynurenamine => 4,8-Dihydroxyquinoline. 3-Hydroxykynurenamine + Oxygen <=> 4,8-Dihydroxyquinoline + Ammonia + Hydrogen peroxide (R04907, EC 1.4.3.4). Catalysed by monoamine oxidase: BFF78_40810.
  2-Oxoadipate => Glutaryl-CoA. 2-Oxoadipate + CoA + NAD+ <=> Glutaryl-CoA + CO2 + NADH + H+ (R01933, EC 1.2.1.-). Catalysed by dihydrolipoyl dehydrogenase: BFF78_05590, BFF78_10655, BFF78_30280.
  Glutaryl-CoA => Crotonoyl-CoA. Glutaryl-CoA + Electron-transferring flavoprotein <=> Crotonoyl-CoA + Reduced electron-transferring flavoprotein + CO2 (R02488, EC 1.3.8.6). Catalysed by glutaryl-CoA dehydrogenase: BFF78_32680.
  Crotonoyl-CoA => (S)-3-Hydroxybutanoyl-CoA. (S)-3-Hydroxybutanoyl-CoA <=> Crotonoyl-CoA + H2O (R03026, EC 4.2.1.17). Catalysed by enoyl-CoA hydratase: BFF78_13815; 3-hydroxyacyl-CoA dehydrogenase / enoyl-CoA hydratase / 3-hydroxybutyryl-CoA epimerase: BFF78_06570.
  (S)-3-Hydroxybutanoyl-CoA => Acetoacetyl-CoA. (S)-3-Hydroxybutanoyl-CoA + NAD+ <=> Acetoacetyl-CoA + NADH + H+ (R01975, EC 1.1.1.35). Catalysed by 3-hydroxyacyl-CoA dehydrogenase / enoyl-CoA hydratase / 3-hydroxybutyryl-CoA epimerase: BFF78_06570.
  Acetoacetyl-CoA => Acetyl-CoA. 2 Acetyl-CoA <=> CoA + Acetoacetyl-CoA (R00238, EC 2.3.1.9). Catalysed by acetyl-CoA C-acetyltransferase: BFF78_06575, BFF78_14125, BFF78_24930, BFF78_38710.
  5-Hydroxykynurenamine => 4,6-Dihydroxyquinoline. 5-Hydroxykynurenamine + H2O + Oxygen <=> 4,6-Dihydroxyquinoline + Ammonia + Hydrogen peroxide + H2O (R04908, EC 1.4.3.4). Catalysed by monoamine oxidase: BFF78_40810.
  Serotonin => 5-Hydroxyindoleacetaldehyde. Serotonin + H2O + Oxygen <=> 5-Hydroxyindoleacetaldehyde + Ammonia + Hydrogen peroxide (R02908, EC 1.4.3.4). Catalysed by monoamine oxidase: BFF78_40810.
  5-Hydroxyindoleacetaldehyde => 5-Hydroxyindoleacetate. 5-Hydroxyindoleacetaldehyde + NAD+ + H2O <=> 5-Hydroxyindoleacetate + H+ + NADH (R04903, EC 1.2.1.3). Catalysed by aldehyde dehydrogenase (NAD+): BFF78_05185, BFF78_16460, BFF78_19215, BFF78_29450, BFF78_32920, BFF78_38920.
  Melatonin => 6-Hydroxymelatonin. Melatonin + [Reduced NADPH---hemoprotein reductase] + Oxygen <=> 6-Hydroxymelatonin + [Oxidized NADPH---hemoprotein reductase] + H2O (R03629, EC 1.14.14.1). Catalysed by cytochrome P450 / NADPH-cytochrome P450 reductase: BFF78_04095, BFF78_09450, BFF78_11740.
  Tryptamine => Indole-3-acetaldehyde. Tryptamine + H2O + Oxygen <=> Indole-3-acetaldehyde + Ammonia + Hydrogen peroxide (R02173, EC 1.4.3.4). Catalysed by monoamine oxidase: BFF78_40810.

## Compounds on the reference map, across all species
Acetyl-CoA; L-Tryptophan; Anthranilate; 2-Oxoadipate; L-Kynurenine; Indolepyruvate; Acetoacetyl-CoA; Tryptamine; Indole; Glutaryl-CoA; 3-Hydroxyanthranilate; Indole-3-acetaldehyde; 5-Hydroxy-L-tryptophan; Serotonin; Crotonoyl-CoA; Indole-3-acetate; Indole-3-ethanol; N-Acetylserotonin; 7,8-Dihydroxykynurenate; (S)-3-Hydroxybutanoyl-CoA; 7,8-Dihydro-7,8-dihydroxykynurenate; 4-(2-Aminophenyl)-2,4-dioxobutanoate; Melatonin; 4-Hydroxy-2-quinolinecarboxylic acid; 2-Aminophenol; 2-Aminophenoxazin-3-one; N-Acetylisatin; 2-Aminomuconate; N-Acetylindoxyl; Xanthurenic acid; (Indol-3-yl)acetamide; L-Formylkynurenine; 2,3-Dihydroxyindole; Indole-3-acetaldehyde oxime; 3-Indoleacetonitrile; 3-Hydroxy-L-kynurenine; (Indol-3-yl)glycolaldehyde; gamma-Oxalocrotonate; 2-Formylaminobenzaldehyde; Quinolinate; 2-Aminomuconate semialdehyde; 2-Amino-3-carboxymuconate semialdehyde; 5-Hydroxyindoleacetaldehyde; 5-Hydroxyindoleacetate; 3-Hydroxykynurenamine; 4,8-Dihydroxyquinoline; 5-Hydroxykynurenamine; 4,6-Dihydroxyquinoline; Cinnavalininate; 5-(3'-Carboxy-3'-oxopropenyl)-4,6-dihydroxypicolinate; Formyl-N-acetyl-5-methoxykynurenamine; 6-Hydroxymelatonin; 3-Methylindolepyruvate; 4-(2-Amino-3-hydroxyphenyl)-2,4-dioxobutanoate; 5-Hydroxyindolepyruvate; Formyl-5-hydroxykynurenamine; 5-Hydroxy-N-formylkynurenine; 5-Hydroxykynurenine; 4-(2-Amino-5-hydroxyphenyl)-2,4-dioxobutanoate; Formylanthranilate; 5-(2'-Formylethyl)-4,6-dihydroxypicolinate; 5-(2'-Carboxyethyl)-4,6-dihydroxypicolinate; 5-(3'-Carboxy-3'-oxopropyl)-4,6-dihydroxypicolinate; Indoxyl; 5-Methoxytryptamine; 5-Methoxyindoleacetate; 6-Hydroxykynurenate; 8-Methoxykynurenate; 3-Methoxyanthranilate; 5-Hydroxyindoleacetylglycine; 3-Methyldioxyindole; 2-Formaminobenzoylacetate; Glucobrassicin; N-Methylserotonin; N-Methyltryptamine; Skatole; Picolinic acid; Indolylmethylthiohydroximate; Indolylmethyl-desulfoglucosinolate; S-(Indolylmethylthiohydroximoyl)-L-cysteine; N-Hydroxyl-tryptamine; (R)-(Indol-3-yl)lactate; 2-Oxoindole-3-acetate; Didemethylasterriquinone D

## Related pathways
  Glycolysis / Gluconeogenesis; Benzoate degradation; Phenylalanine, tyrosine and tryptophan biosynthesis; Aminobenzoate degradation; Nicotinate and nicotinamide metabolism
